Organism: Breznakibacter xylanolyticus. Proteins placed by automatic annotation (unreviewed entries).

Sub-pathway: cob(II)yrinate a,c-diamide from sirohydrochlorin (anaerobic route)
Step 6 of 10: cobalt-precorrin-5B (C(1))-methyltransferase (EC 2.1.1.195). Genes: cbiD (LX69_00381, A0A2W7NUW8)
  Co-precorrin-5B + S-adenosyl-L-methionine = Co-precorrin-6A + S-adenosyl-L-homocysteine [RHEA:26285]
Step 10 of 10: cobyrinate a,c-diamide synthase (glutamine-hydrolyzing) (EC 6.3.5.11). Genes: cbiA (LX69_00386, A0A2W7QEP7)
  cob(II)yrinate + 2 L-glutamine + 2 ATP + 2 H2O = cob(II)yrinate a,c diamide + 2 L-glutamate + 2 ADP + 2 phosphate + 2 H(+) [RHEA:26289]

Sub-pathway: adenosylcobalamin from cob(II)yrinate a,c-diamide
Step 2 of 7: corrinoid adenosyltransferase (EC 2.5.1.17). Genes: LX69_02756 (A0A2W7NNV6)
  2 cob(II)yrinate a,c diamide + reduced [electron-transfer flavoprotein] + 2 ATP = 2 adenosylcob(III)yrinate a,c-diamide + 2 triphosphate + oxidized [electron-transfer flavoprotein] + 3 H(+) [RHEA:11528]
  2 cob(II)alamin + reduced [electron-transfer flavoprotein] + 2 ATP = 2 adenosylcob(III)alamin + 2 triphosphate + oxidized [electron-transfer flavoprotein] + 3 H(+) [RHEA:28671]
Step 5 of 7: adenosylcobinamide-phosphate guanylyltransferase (EC 2.7.7.62); adenosylcobinamide kinase (EC 2.7.1.156). Genes: LX69_02523 (A0A2W7N2B4)
  adenosylcob(III)inamide phosphate + GTP + H(+) = adenosylcob(III)inamide-GDP + diphosphate [RHEA:22712]
  adenosylcob(III)inamide + GTP = adenosylcob(III)inamide phosphate + GDP + H(+) [RHEA:15765]
  adenosylcob(III)inamide + ATP = adenosylcob(III)inamide phosphate + ADP + H(+) [RHEA:15769]
Step 7 of 7: adenosylcobinamide-GDP ribazoletransferase (EC 2.7.8.26). Genes: cobS (LX69_02525, A0A2W7N0C8)
  alpha-ribazole + adenosylcob(III)inamide-GDP = adenosylcob(III)alamin + GMP + H(+) [RHEA:16049]
  alpha-ribazole 5'-phosphate + adenosylcob(III)inamide-GDP = adenosylcob(III)alamin 5'-phosphate + GMP + H(+) [RHEA:23560]

Not placed at a step:
Other members. Genes: LX69_00382 (A0A2W7NIZ3), cobD (LX69_00377, A0A2W7NKI9), LX69_00384 (A0A2W7NQN7), LX69_00383 (A0A2W7P4V8), cobQ (LX69_00379, A0A2W7PAQ2)

Pathway: adenosylcobalamin biosynthesis (cofactor biosynthesis) in Breznakibacter xylanolyticus.
